Starch and sucrose metabolism - Rippkaea orientalis PCC 8801
KEGG pathway cyp00500
Organism: Rippkaea orientalis PCC 8801 (Prokaryotes > Bacteria > Cyanobacteriota > Rippkaea)
Projected from a reference pathway through KEGG orthologs, so not all of it need apply to this organism.
Class: Metabolism > Carbohydrate metabolism

[Trehalose biosynthesis, D-glucose-1P => trehalose (module M00565, complete in this genome)]
1. D-Glucose 1-phosphate => ADP-glucose. ATP + D-Glucose 1-phosphate <=> Diphosphate + ADP-glucose (R00948, EC 2.7.7.27). Catalysed by glucose-1-phosphate adenylyltransferase: PCC8801_4064.
2. ADP-glucose => Amylose. ADP-glucose + Amylose <=> ADP + Amylose (R02421, EC 2.4.1.21). Catalysed by starch synthase: PCC8801_0845, PCC8801_1128.
3. Amylose <=> Starch (R02110, EC 2.4.1.18). Catalysed by 1,4-alpha-glucan branching enzyme: PCC8801_0452, PCC8801_2353; 1,4-alpha-glucan branching enzyme: PCC8801_1304.
4. Starch => Maltodextrin. Starch + n H2O <=> (n+1) Maltodextrin (R11261, EC 3.2.1.68). Catalysed by isoamylase: PCC8801_0647, PCC8801_1045, PCC8801_3083.
5. Maltodextrin <=> 1-alpha-D-[(1->4)-alpha-D-Glucosyl](n-1)-alpha-D-glucopyranoside (R01824, EC 5.4.99.15). Catalysed by (1->4)-alpha-D-glucan 1-alpha-D-glucosylmutase: PCC8801_1395.
6. 1-alpha-D-[(1->4)-alpha-D-Glucosyl](n-1)-alpha-D-glucopyranoside => alpha,alpha-Trehalose. 1-alpha-D-[(1->4)-alpha-D-Glucosyl](n-1)-alpha-D-glucopyranoside + H2O <=> alpha,alpha-Trehalose + Maltodextrin (R11256, EC 3.2.1.141). Catalysed by maltooligosyltrehalose trehalohydrolase: PCC8801_1394.

[Glycogen degradation, glycogen => glucose-6P (module M00855, partly present)]
1. Starch => D-Glucose 1-phosphate. Starch + Orthophosphate <=> Amylose + D-Glucose 1-phosphate (R02111, EC 2.4.1.1). Catalysed by glycogen phosphorylase: PCC8801_2334, PCC8801_3391; 4-alpha-glucanotransferase: PCC8801_1690.
2. D-Glucose 1-phosphate <=> D-Glucose 6-phosphate (R08639, EC 5.4.2.2). Catalysed by phosphoglucomutase: PCC8801_3290.

[Further reactions]
  D-Glucose 1-phosphate => UDP-glucose. UTP + D-Glucose 1-phosphate <=> Diphosphate + UDP-glucose (R00289, EC 2.7.7.9). Catalysed by UTP---glucose-1-phosphate uridylyltransferase: PCC8801_0925.
  D-Glucose 1-phosphate => CDP-glucose. CTP + D-Glucose 1-phosphate <=> Diphosphate + CDP-glucose (R00956, EC 2.7.7.33). Catalysed by glucose-1-phosphate cytidylyltransferase: PCC8801_3335.
  D-Glucose => D-Glucose 6-phosphate. ATP + D-Glucose <=> ADP + D-Glucose 6-phosphate (R00299, EC 2.7.1.2). Catalysed by glucokinase: PCC8801_2738; glucokinase: PCC8801_3649.
  alpha,alpha-Trehalose => D-Glucose. alpha,alpha-Trehalose + H2O <=> 2 D-Glucose (R00010, EC 3.2.1.28). Catalysed by alpha,alpha-trehalase: PCC8801_1396.
  D-Glucose 6-phosphate <=> D-Fructose 6-phosphate (R00771, EC 5.3.1.9). Catalysed by glucose-6-phosphate isomerase: PCC8801_0439.
  Cellobiose => D-Glucose. Cellobiose + H2O <=> 2 D-Glucose (R00306, EC 3.2.1.21). Catalysed by beta-glucosidase: PCC8801_1218.
  Cellodextrin => Cellobiose + D-Glucose. Cellodextrin + (n-2) H2O <=> (n-2) D-Glucose + Cellobiose (R02887, EC 3.2.1.21). Catalysed by beta-glucosidase: PCC8801_1218.
  Starch => D-Glucose. Starch + H2O <=> D-Glucose + Starch (R01790, EC 3.2.1.3). Catalysed by glucoamylase: PCC8801_3146.
  Starch <=> Dextrin + Maltose (R02112, EC 3.2.1.1, 3.2.1.133). Catalysed by alpha-amylase: PCC8801_2728; cyclomaltodextrinase / maltogenic alpha-amylase / neopullulanase: PCC8801_1944.
  Maltose => D-Glucose + Amylose. Amylose + n D-Glucose <=> n Maltose (R05196, EC 2.4.1.25). Catalysed by 4-alpha-glucanotransferase: PCC8801_1690.
  Dextrin => D-Glucose. Dextrin + H2O <=> D-Glucose + Dextrin (R01791, EC 3.2.1.3). Catalysed by glucoamylase: PCC8801_3146.
  Cyclomaltodextrin => Maltodextrin. Cyclomaltodextrin + H2O <=> Maltodextrin (R03122, EC 3.2.1.54). Catalysed by cyclomaltodextrinase / maltogenic alpha-amylase / neopullulanase: PCC8801_1944.
  Maltodextrin => Maltose. Maltodextrin + H2O <=> Maltose (R11262, EC 3.2.1.1, 3.2.1.133). Catalysed by alpha-amylase: PCC8801_2728; cyclomaltodextrinase / maltogenic alpha-amylase / neopullulanase: PCC8801_1944.
  D-Fructose => D-Fructose 6-phosphate. ATP + D-Fructose <=> ADP + D-Fructose 6-phosphate (R00760, EC 2.7.1.4). Catalysed by fructokinase: PCC8801_0996.
  beta-D-Glucoside => D-Glucose. beta-D-Glucoside + H2O <=> D-Glucose + ROH (R03527, EC 3.2.1.21). Catalysed by beta-glucosidase: PCC8801_1218.

[Modules complete in this genome]
  Trehalose biosynthesis, D-glucose-1P => trehalose (M00565)
  Glycogen biosynthesis, glucose-1P => glycogen/starch (M00854)
